L-threonine biosynthesis in Sulfurisphaera ohwakuensis

Class: Amino-acid biosynthesis. Proteins placed by automatic annotation (unreviewed entries).

Sub-pathway: L-threonine from L-aspartate
Step 1 of 5: aspartate kinase (EC 2.7.2.4). Genes: D1869_07215 (A0A650CGU2)
  L-aspartate + ATP = 4-phospho-L-aspartate + ADP [RHEA:23776]
Step 4 of 5: homoserine kinase (EC 2.7.1.39). Genes: thrB (D1869_02360, A0A650CE96)
  L-homoserine + ATP = O-phospho-L-homoserine + ADP + H(+) [RHEA:13985]
Step 5 of 5: threonine synthase (EC 4.2.3.1). Genes: D1869_07210 (A0A650CGW3)
  O-phospho-L-homoserine + H2O = L-threonine + phosphate [RHEA:10840]

Not placed at a step:
Other members. Genes: D1869_08525 (A0A650CHK0)
